One subsystem of EMBL GEMs Epibacterium ulvae U95, a genome-scale metabolic model of Epibacterium ulvae U95: 24 reactions and 3 genes.
The model file names no subsystems; reactions are grouped by the subsystem or pathway that their identifiers have in BiGG, VMH, KEGG or MetaCyc, so a group may be only a fragment of its pathway.

reaction | equation | compartment | EC | gene rule | PMID
3 Hydroxyacyl ACPCoA Transacylase | (R)-3-Hydroxydecanoyl-[acyl-carrier protein] + CoA <=> Acyl carrier protein + (R)-Hydroxydecanoyl-CoA | cytosol | - | - | -
3 Hydroxyacyl ACPCoA Transacylase | (R)-3-Hydroxydodecanoyl-[acyl-carrier protein] + CoA <=> Acyl carrier protein + (R)-3-Hydroxydodecanoyl-CoA | cytosol | - | - | -
3 Hydroxyacyl ACPCoA Transacylase | (R)-3-Hydroxytetradecanoyl-[acyl-carrier protein] + CoA <=> Acyl carrier protein + (R)-3-hydroxytetradecanoyl-coa | cytosol | - | - | -
3 Hydroxyacyl ACPCoA Transacylase | (R)-3-Hydroxyhexanoyl-[acyl-carrier protein] + CoA <=> Acyl carrier protein + (R)-Hydroxyhexanoyl-CoA | cytosol | - | - | -
3 Hydroxyacyl ACPCoA Transacylase | (R)-3-Hydroxyoctanoyl-[acyl-carrier protein] + CoA <=> Acyl carrier protein + (R)-Hydroxyoctanoyl-CoA | cytosol | - | - | -
PHAPC80 | (R)-Hydroxyoctanoyl-CoA + Medium-chain length Polyhydroxyalkanoate growing. => CoA + C8:0-Medium-chain length Polyhydroxyalkanoate. | cytosol | - | WP_090216583.1 | -
DPHAPC80 | CoA + C8:0-Medium-chain length Polyhydroxyalkanoate. => (R)-Hydroxyoctanoyl-CoA + Medium-chain length Polyhydroxyalkanoate growing. | cytosol | - | WP_090218118.1 | -
3R  3 Hydroxyacyl CoANADP oxidoreductase | 3-Oxooctanoyl-CoA + H+ + NADPH <=> NADP+ + (R)-Hydroxyoctanoyl-CoA | cytosol | 1.1.1.36 | WP_090220699.1 | -
PHAPC100 | (R)-Hydroxydecanoyl-CoA + Medium-chain length Polyhydroxyalkanoate growing. => CoA + C10:0-Medium-chain length Polyhydroxyalkanoate. | cytosol | - | WP_090216583.1 | -
DPHAPC100 | CoA + C10:0-Medium-chain length Polyhydroxyalkanoate. => (R)-Hydroxydecanoyl-CoA + Medium-chain length Polyhydroxyalkanoate growing. | cytosol | - | WP_090218118.1 | -
3R  3 Hydroxyacyl CoANADP oxidoreductase | 3-Oxodecanoyl-CoA + H+ + NADPH <=> NADP+ + (R)-Hydroxydecanoyl-CoA | cytosol | 1.1.1.36 | WP_090220699.1 | -
PHAPC120 | (R)-3-Hydroxydodecanoyl-CoA + Medium-chain length Polyhydroxyalkanoate growing. => CoA + C12:0-Medium-chain length Polyhydroxyalkanoate. | cytosol | - | WP_090216583.1 | -
DPHAPC120 | CoA + C12:0-Medium-chain length Polyhydroxyalkanoate. => (R)-3-Hydroxydodecanoyl-CoA + Medium-chain length Polyhydroxyalkanoate growing. | cytosol | - | WP_090218118.1 | -
R  Hydroxyacyl CoANADP oxidoreductase | 3-Oxododecanoyl-CoA + H+ + NADPH <=> NADP+ + (R)-3-Hydroxydodecanoyl-CoA | cytosol | - | WP_090220699.1 | -
PHAPC121 | (R)-Hydroxydodecanoyl-5-en-CoA + Medium-chain length Polyhydroxyalkanoate growing. => CoA + C12:1-Medium-chain length Polyhydroxyalkanoate. | cytosol | - | WP_090216583.1 | -
DPHAPC121 | CoA + C12:1-Medium-chain length Polyhydroxyalkanoate. => (R)-Hydroxydodecanoyl-5-en-CoA + Medium-chain length Polyhydroxyalkanoate growing. | cytosol | - | WP_090218118.1 | -
PHAPC140 | (R)-3-hydroxytetradecanoyl-coa + Medium-chain length Polyhydroxyalkanoate growing. => CoA + C14:0-Medium-chain length Polyhydroxyalkanoate. | cytosol | - | WP_090216583.1 | -
DPHAPC140 | CoA + C14:0-Medium-chain length Polyhydroxyalkanoate. => (R)-3-hydroxytetradecanoyl-coa + Medium-chain length Polyhydroxyalkanoate growing. | cytosol | - | WP_090218118.1 | -
3R  3 Hydroxyacyl CoANADP oxidoreductase | 3-Oxotetradecanoyl-CoA + H+ + NADPH <=> NADP+ + (R)-3-hydroxytetradecanoyl-coa | cytosol | 1.1.1.36 | WP_090220699.1 | -
PHAPC141 | (R)-3-hydroxy-cis-myristol-7-eoyl-CoA + Medium-chain length Polyhydroxyalkanoate growing. => CoA + C14:1-Medium-chain length Polyhydroxyalkanoate. | cytosol | - | WP_090216583.1 | -
DPHAPC141 | CoA + C14:1-Medium-chain length Polyhydroxyalkanoate. => (R)-3-hydroxy-cis-myristol-7-eoyl-CoA + Medium-chain length Polyhydroxyalkanoate growing. | cytosol | - | WP_090218118.1 | -
PHAPC60 | (R)-Hydroxyhexanoyl-CoA + Medium-chain length Polyhydroxyalkanoate growing. => CoA + C6:0-Medium-chain length Polyhydroxyalkanoate | cytosol | - | WP_090216583.1 | -
DPHAPC60 | CoA + C6:0-Medium-chain length Polyhydroxyalkanoate => (R)-Hydroxyhexanoyl-CoA + Medium-chain length Polyhydroxyalkanoate growing. | cytosol | - | WP_090218118.1 | -
3R  3 Hydroxyacyl CoANADP oxidoreductase | 3-Oxohexanoyl-CoA + H+ + NADPH <=> NADP+ + (R)-Hydroxyhexanoyl-CoA | cytosol | 1.1.1.36 | WP_090220699.1 | -

Subsystem: PHAs Metabolism